(R)-pantothenate biosynthesis in Ureibacillus endophyticus

Class: Cofactor biosynthesis. Proteins placed by automatic annotation (unreviewed entries).

Sub-pathway: (R)-pantoate from 3-methyl-2-oxobutanoate
Step 1 of 2: 3-methyl-2-oxobutanoate hydroxymethyltransferase (EC 2.1.2.11). Genes: panB (D8M03_17380, A0A494YRI6)
  (6R)-5,10-methylene-5,6,7,8-tetrahydrofolate + 3-methyl-2-oxobutanoate + H2O = 2-dehydropantoate + (6S)-5,6,7,8-tetrahydrofolate [RHEA:11824]
Step 2 of 2: 2-dehydropantoate 2-reductase (EC 1.1.1.169). Genes: D8M03_00640 (A0A494ZBG1), D8M03_01380 (A0A494ZC00)
  (R)-pantoate + NADP(+) = 2-dehydropantoate + NADPH + H(+) [RHEA:16233]

Sub-pathway: beta-alanine from L-aspartate
Step 1 of 1: aspartate 1-decarboxylase (EC 4.1.1.11). Genes: panD (D8M03_17370, A0A494YRI3)
  L-aspartate + H(+) = beta-alanine + CO2 [RHEA:19497]

Sub-pathway: (R)-pantothenate from (R)-pantoate and beta-alanine
Step 1 of 1: pantoate--beta-alanine ligase (AMP-forming) (EC 6.3.2.1). Genes: panC (D8M03_17375, A0A494YRG8)
  (R)-pantoate + beta-alanine + ATP = (R)-pantothenate + AMP + diphosphate + H(+) [RHEA:10912]
